MapMan bin: Lipid metabolism > fatty acid metabolism > citrate shuttle > ATP-dependent citrate lyase heterodimer > beta chain
Species: Zea mays
Database: MapMan bin assignment (MapMan store resource 537)
Identifier: 5.1.1.2.2
Parent bin: Lipid metabolism > fatty acid metabolism > citrate shuttle > ATP-dependent citrate lyase heterodimer

Genes assigned to this bin (2):
- LOC100381760 (uncharacterized LOC100381760)
- LOC103635086 (ATP-citrate synthase beta chain protein 1)
